Gut microbiome atlas model msp_0869: Pantothenate and CoA biosynthesis
Organism: unclassified Acidaminococcaceae (metagenomic species pangenome msp_0869)
11 reactions.
The model file names no subsystems; reactions are grouped by the subsystem or pathway that their identifiers have in BiGG, VMH, KEGG or MetaCyc, so a group may be only a fragment of its pathway.

- 2 Pyruvate + H+ → CO2 + ALCTT in the cytosol. 2-Acetolactate pyruvate-lyase (carboxylating) (EC 2.2.1.6, 4.1.3.18), no gene assigned.
- NADPH + H+ + ALCTT → NADP + 2,3-Dihydroxy-isovalerate in the cytosol. 2,3-Dihydroxy-3-methylbutanoate:NADP+ oxidoreductase (isomerizing) (EC 1.1.1.86), no gene assigned.
- 2,3-Dihydroxy-isovalerate → H2O + 3-Methyl-2-oxobutanoate in the cytosol. 2,3-Dihydroxy-3-methylbutanoate hydro-lyase (EC 4.2.1.9), no gene assigned.
- ATP + Pantetheine → ADP + Phosphopantetheine in the cytosol. ATP:pantothenate 4'-phosphotransferase (EC 2.7.1.33, 2.7.1.34), no gene assigned.
- ATP + Phosphopantetheine ⇌ PPi + Dephospho-CoA in the cytosol. ATP:pantetheine-4'-phosphate adenylyltransferase (EC 2.7.7.3), no gene assigned.
- ATP + Dephospho-CoA → ADP + CoA in the cytosol. ATP:dephospho-CoA 3'-phosphotransferase (EC 2.7.1.24), no gene assigned.
- ATP + N-Pantothenoylcysteine ⇌ ADP + (R)-4'-Phosphopantothenoyl-L-cysteine in the cytosol. ATP:pantothenate 4'-phosphotransferase (EC 2.7.1.33), no gene assigned.
- H+ + (R)-4'-Phosphopantothenoyl-L-cysteine → CO2 + Phosphopantetheine in the cytosol. N-[(R)-4'-Phosphopantothenoyl]-L-cysteine carboxy-lyase (EC 4.1.1.36), no gene assigned.
- CoA + apo-ACP → Adenosine 3-5-bisphosphate + ACP in the cytosol. CoA:apo-[acyl-carrier-protein] pantetheinephosphotransferase (EC 2.7.8.7), no gene assigned.
- ATP + PAN → ADP + 4-phosphopantothenate in the cytosol. ATP:pantothenate 4'-phosphotransferase (EC 2.7.1.33), no gene assigned.
- CTP + L-Cysteine + 4-phosphopantothenate → PPi + CMP + (R)-4'-Phosphopantothenoyl-L-cysteine in the cytosol. phosphopantothenate-cysteine ligase (EC 6.3.2.5), no gene assigned.